Tricarboxylic acid cycle in Paludibacter propionicigenes WB4

Class: Carbohydrate metabolism. Proteins placed by automatic annotation (unreviewed entries).

Sub-pathway: isocitrate from oxaloacetate
Step 1 of 2: citrate synthase (unknown stereospecificity) (EC 2.3.3.16); citrate (Si)-synthase (EC 2.3.3.1). Genes: Palpr_1042 (E4T397)
  oxaloacetate + acetyl-CoA + H2O = citrate + CoA + H(+) [RHEA:16845]
Step 2 of 2: aconitate hydratase (EC 4.2.1.3). Genes: Palpr_1041 (E4T396)
  citrate = D-threo-isocitrate [RHEA:10336]

Sub-pathway: succinate from succinyl-CoA (ligase route)
Step 1 of 1: succinate--CoA ligase (ADP-forming) (EC 6.2.1.5); succinate--CoA ligase (GDP-forming) (EC 6.2.1.4). Genes: sucC (Palpr_1414, E4T4B6), sucD (Palpr_1415, E4T4B7)
  succinate + ATP + CoA = succinyl-CoA + ADP + phosphate [RHEA:17661]
  GTP + succinate + CoA = succinyl-CoA + GDP + phosphate [RHEA:22120]
